Mureine biosynthesis in Tepidibacter 8C15b

Genome GCF_934924865.1 (Clostridia); 11 of 11 orthologous groups present.

- MurA, UDP-N-acetylglucosamine enolpyruvyl transferase (COG0766; EC 2.5.1.7): M2214_RS00580 (WP_248481628.1, 417 aa), M2214_RS04795 (WP_248483350.1, 416 aa)
- MurB, UDP-N-acetylmuramate dehydrogenase (COG0812; 1.3.1.98): M2214_RS14490 (WP_248480259.1, 304 aa)
- MurC, UDP-N-acetylmuramate-alanine ligase (COG0773; EC 6.3.2.8): M2214_RS15985 (WP_248481036.1, 448 aa)
- MurD, UDP-N-acetylmuramoylalanine-D-glutamate ligase (COG0771; EC 6.3.2.9): M2214_RS04780 (WP_248483345.1, 449 aa)
- MurE, UDP-N-acetylmuramyl tripeptide synthase (COG0769; EC 6.3.2.13): M2214_RS04765 (WP_248483339.1, 482 aa)
- MurF, UDP-N-acetylmuramyl pentapeptide synthase (COG0770; EC 6.3.2.10): M2214_RS04770 (WP_248483341.1, 461 aa)
- Rfe, UDP-N-acetylmuramyl pentapeptide phosphotransferase/UDP-N-acetylglucosamine-1-phosphate transferase (COG0472; EC 2.7.8.13): M2214_RS04775 (WP_248483343.1, 320 aa), M2214_RS05425 (WP_248483572.1, 266 aa), M2214_RS15415 (WP_248480733.1, 345 aa)
- MurG, UDP-N-acetylglucosamine:LPS N-acetylglucosamine transferase (COG0707; EC 2.4.1.227): M2214_RS04295 (WP_248483156.1, 387 aa), M2214_RS04790 (WP_248483349.1, 364 aa), M2214_RS17140 (WP_248481164.1, 370 aa)
- MurI, Glutamate racemase (COG0796; EC 5.1.1.3): M2214_RS03885 (WP_248483003.1, 254 aa), M2214_RS05925 (WP_248483760.1, 221 aa)
- DdlA, D-alanine-D-alanine ligase (COG1181; EC 6.3.2.4): M2214_RS00240 (WP_248481520.1, 362 aa)
- Alr, Alanine racemase (COG0787; EC 5.1.1.1): M2214_RS15330 (WP_248480681.1, 386 aa)
